# Lipid metabolism > fatty acid biosynthesis > plastidial fatty acid synthase (ptFAS) system > ketoacyl-ACP synthase (ptKAS) activities > ketoacyl-ACP synthase I

Organism: Oropetium thomaeum
Source: MapMan bin assignment (PLAZA 5.0)

Genes assigned to this bin (2):
- Ot_Chr2_g17237
- Ot_Chr6_g20783

Identifier: 5.1.4.2.1
Parent bin: Lipid metabolism > fatty acid biosynthesis > plastidial fatty acid synthase (ptFAS) system > ketoacyl-ACP synthase (ptKAS) activities
